Organism: Lupinus albus
Source: MapMan bin assignment (PLAZA 5.0)

Genes assigned to this bin (1):
- Lalb_Chr05g0211921

MapMan bin: Vesicle trafficking > post-Golgi trafficking > vesicle tethering > Golgin-mediated tethering > golgin (GRIP)
Identifier: 22.3.4.10.1
Parent bin: Vesicle trafficking > post-Golgi trafficking > vesicle tethering > Golgin-mediated tethering
